Gluconeogenesis in Candidatus Borrelia tachyglossi

Class: Carbohydrate biosynthesis. Proteins placed by automatic annotation (unreviewed entries).

Member: glucose-6-phosphate isomerase (EC 5.3.1.9). Genes: pgi (CR532_03825, A0A2S1LXT1)
  alpha-D-glucose 6-phosphate = beta-D-fructose 6-phosphate [RHEA:11816]
Member: triose-phosphate isomerase (EC 5.3.1.1). Genes: tpiA (CR532_00270, A0A2S1LW12)
  D-glyceraldehyde 3-phosphate = dihydroxyacetone phosphate [RHEA:18585]
